Organism: Pelodictyon luteolum DSM 273, genome GCF_000012485.1 (Chlorobiota); 10 of 15 orthologous groups of one pathway present.

- AccA, Acetyl-CoA carboxylase alpha subunit (COG0825; EC 6.4.1.2): PLUT_RS06700 (WP_011358022.1, 594 aa), PLUT_RS10100 (WP_011358668.1, 335 aa)
  hydrogencarbonate + acetyl-CoA + ATP = malonyl-CoA + ADP + phosphate + H(+)
- AccB, Biotin carboxyl carrier protein (COG0511): PLUT_RS06580 (WP_011358001.1, 615 aa), PLUT_RS07425 (WP_011358164.1, 139 aa), PLUT_RS10115 (WP_011358671.1, 153 aa)
- AccD, Acetyl-CoA carboxylase beta subunit (COG0777; EC 6.4.1.2): PLUT_RS01875 (WP_011357126.1, 281 aa), PLUT_RS06700 (WP_011358022.1, 594 aa)
  hydrogencarbonate + acetyl-CoA + ATP = malonyl-CoA + ADP + phosphate + H(+)
- FabD, Malonyl CoA-acyl carrier protein transacylase (COG0331; EC 2.3.1.39): PLUT_RS00710 (WP_011356898.1, 301 aa)
  holo-[ACP] + malonyl-CoA = malonyl-[ACP] + CoA
- FabH, 3-oxoacyl-[acyl-carrier-protein] synthase III (COG0332; EC 2.3.1.41;EC 2.3.1.180): PLUT_RS00715 (WP_011356899.1, 329 aa)
  a fatty acyl-[ACP] + malonyl-[ACP] + H(+) = a 3-oxoacyl-[ACP] + holo-[ACP] + CO2; malonyl-[ACP] + acetyl-CoA + H(+) = 3-oxobutanoyl-[ACP] + CO2 + CoA
- FabG, 3-oxoacyl-[acyl-carrier-protein] reductase (COG1028; EC 1.1.1.100): PLUT_RS00705 (WP_011356897.1, 245 aa), PLUT_RS02130 (WP_011357173.1, 701 aa), PLUT_RS02145 (WP_011357176.1, 274 aa), PLUT_RS08845 (WP_011358439.1, 245 aa)
  a (3R)-hydroxyacyl-[ACP] + NADP(+) = a 3-oxoacyl-[ACP] + NADPH + H(+)
- FabA, 3-hydroxymyristoyl/3-hydroxydecanoyl-[acyl carrier protein] dehydratase (COG0764; EC 4.2.1.59): PLUT_RS08480 (WP_041464178.1, 470 aa)
  a (3R)-hydroxyacyl-[ACP] = a (2E)-enoyl-[ACP] + H2O
- FabI, Enoyl-[acyl-carrier-protein] reductase (COG0623; EC 1.3.1.9): PLUT_RS02375 (WP_011357221.1, 293 aa)
  a 2,3-saturated acyl-[ACP] + NAD(+) = a (2E)-enoyl-[ACP] + NADH + H(+)
- FabB, 3-oxoacyl-[acyl-carrier-protein] synthase (COG0304; EC 2.3.1.41): PLUT_RS00695 (WP_011356895.1, 417 aa)
  a fatty acyl-[ACP] + malonyl-[ACP] + H(+) = a 3-oxoacyl-[ACP] + holo-[ACP] + CO2
- AcpP, Acyl carrier protein (COG0236): PLUT_RS00700 (WP_011356896.1, 78 aa)
Not found in this genome: AccC (COG0439), PaaJ (COG0183), FadB (COG1250), CaiD (COG1024), CaiA (COG1960)

Pathway or system: Fatty acids biosynthesis.
